A KEGG organism pathway
Organism: Staphylococcus gallinarum (Prokaryotes > Bacteria > Bacilli > Staphylococcus)
The steps and any description are KEGG's general ones. This genome's genes are matched to them by orthology.
Only part of this genome's gene assignments is listed here.

## Interactions and regulation (reference wiring, genes placed by orthology)
* Key: -> activation, -| inhibition, => induced expression, =| repressed expression, --- binding, -+- dissociation, ..> indirect effect, -/- lost interaction, ... state change.
* dltC --- D-Alanine

## Genes
* dltA (K3U27_02320): D-alanine--poly(phosphoribitol) ligase subunit 1 [K03367; EC 6.1.1.13]
* dltD (K3U27_02335): D-alanine transfer protein [K03740]
* dltC (K3U27_02330): D-alanine--poly(phosphoribitol) ligase subunit 2 [K14188; EC 6.1.1.13]
* mprF (K3U27_04275): phosphatidylglycerol lysyltransferase [K14205; EC 2.3.2.3]

The pathway described above: Cationic antimicrobial peptide (CAMP) resistance - Staphylococcus gallinarum
KEGG pathway sgai01503
Class: Human Diseases > Drug resistance: antimicrobial

## Modules complete in this genome
* Cationic antimicrobial peptide (CAMP) resistance, dltABCD operon (M00725)
* Cationic antimicrobial peptide (CAMP) resistance, lysyl-phosphatidylglycerol (L-PG) synthase MprF (M00726)
